phosphatidylcholine acyl editing

Organism: Oryza glaberrima
Source: OglaberrimaCyc enzyme list, placed on PMN pathways by enzyme name (computationally predicted pathway/genome database)

Reactions in order:
1. a phosphatidylcholine + H2O => a 1-lysophosphatidylcholine + a fatty acid + H+ (EC 3.1.1.32; PHOSPHOLIPASE-A1-RXN)
   enzyme: phospholipase A1, encoded by ORGLA04G0223000, ORGLA12G0160000, ORGLA12G0160100, ORGLA11G0174800, ORGLA11G0111600, ORGLA11G0092100, ORGLA11G0026800, ORGLA10G0137500, ORGLA09G0126100, ORGLA03G0165000, ORGLA08G0021500, ORGLA08G0001800, ORGLA07G0200300, ORGLA07G0136200, ORGLA02G0222600, ORGLA02G0225700, ORGLA06G0080800, ORGLA01G0369700, ORGLA05G0230800, ORGLA05G0230900, ORGLA01G0346100, ORGLA01G0346200, ORGLA01G0326300, ORGLA05G0151600, ORGLA05G0129800, ORGLA01G0235500, ORGLA05G0121000, ORGLA01G0201100, ORGLA01G0201200, ORGLA01G0201600, ORGLA01G0201900
2. a phosphatidylcholine + H2O => a 2-lysophosphatidylcholine + a fatty acid + H+ (EC 3.1.1.4; PHOSPHOLIPASE-A2-RXN)
   enzyme: phosphatidylcholine sn-2 acylhydrolase, encoded by ORGLA12G0158000, ORGLA10G0027000, ORGLA03G0334500, ORGLA03G0298600, ORGLA03G0290400, ORGLA08G0156500, ORGLA08G0156400, ORGLA03G0189400, ORGLA08G0112400, ORGLA07G0193500, ORGLA03G0105200, ORGLA03G0091100, ORGLA02G0336400, ORGLA02G0222600, ORGLA06G0206300, ORGLA02G0190500, ORGLA02G0190600, ORGLA01G0376400, ORGLA01G0345000, ORGLA01G0326300, ORGLA05G0151600, ORGLA11G0218400, ORGLA11G0218500
3. a phosphatidylcholine + coenzyme A <=> an acyl-CoA + a 2-lysophosphatidylcholine (EC 2.3.1.23; 2.3.1.23-RXN)
   enzyme: 1-acylglycerophosphocholine O-acyltransferase, encoded by ORGLA04G0250800, ORGLA02G0239100, ORGLA01G0365900
   follows step 1
4. a long-chain fatty acid + coenzyme A + ATP => a long-chain fatty acyl-CoA + diphosphate + AMP (EC 6.2.1.3; RXN-7904)
   enzyme: Very long-chain acyl-CoA synthetase, encoded by ORGLA04G0054100, ORGLA12G0039400, ORGLA12G0025500, ORGLA11G0142800, ORGLA11G0041500, ORGLA11G0027300, ORGLA08G0145000, ORGLA06G0035700, ORGLA01G0258100, ORGLA01G0218100, ORGLA05G0097100, ORGLA01G0204600, ORGLA05G0021700, ORGLA04G0264200
   follows step 2, 1

Genes (68): ORGLA04G0223000, ORGLA12G0160000, ORGLA12G0160100, ORGLA11G0174800, ORGLA11G0111600, ORGLA11G0092100, Ogl11g0039H06_23, ORGLA10G0137500, ORGLA09G0126100, ORGLA03G0165000, ORGLA08G0021500, ORGLA08G0001800, ORGLA07G0200300, ORGLA07G0136200, ORGLA02G0222600, ORGLA02G0225700, ORGLA06G0080800, ORGLA01G0369700, ORGLA05G0230800, ORGLA05G0230900, ORGLA01G0346100, ORGLA01G0346200, ORGLA01G0326300, ORGLA05G0151600, ORGLA05G0129800, ORGLA01G0235500, ORGLA05G0121000, ORGLA01G0201100, ORGLA01G0201200, ORGLA01G0201600, ORGLA01G0201900, ORGLA12G0158000, ORGLA10G0027000, ORGLA03G0334500, ORGLA03G0298600, ORGLA03G0290400, ORGLA08G0156500, ORGLA08G0156400, ORGLA03G0189400, ORGLA08G0112400, ORGLA07G0193500, ORGLA03G0105200, ORGLA03G0091100, ORGLA02G0336400, ORGLA06G0206300, ORGLA02G0190500, ORGLA02G0190600, ORGLA01G0376400, ORGLA01G0345000, ORGLA11G0218400, ORGLA11G0218500, ORGLA04G0250800, ORGLA02G0239100, ORGLA01G0365900, ORGLA04G0054100, ORGLA12G0039400, ORGLA12G0025500, ORGLA11G0142800, ORGLA11G0041500, ORGLA11G0027300, ORGLA08G0145000, ORGLA06G0035700, ORGLA01G0258100, ORGLA01G0218100, ORGLA05G0097100, ORGLA01G0204600, ORGLA05G0021700, ORGLA04G0264200

Identifier: PWY-6803
Pathway class: Fatty Acid and Lipid Biosynthesis
Linked pathways: a long-chain fatty acyl-CoA -> diacylglycerol and triacylglycerol biosynthesis; an acyl-CoA -> diacylglycerol and triacylglycerol biosynthesis
Evidence in the reference record: computational

Summary (from the reference record of this pathway):
Triacyglycerols (TAG) from vegetable oils are a major source of essential fatty acids in human diet, namely polyunsaturated fatty acids (PUFA) linoleate (18:2) and linolenate (18:3). In oilseeds, TAG is synthesized via the Kennedy pathway, where the precursor diacylglycerol (DAG) is de novo synthesized from glycerol-3-phosphate. In addition to the Kennedy pathway, there are several other paths supplying DAG for TAG biosynthesis during seed development in plants [PMID 19329563]. They involve a reverse activity of CDP-choline:1,2-diacylglycerol cholinephosphotransferas, and/or a novel enzyme phosphatidylcholine:diacylglycerol cholinephosphotransferase. Since further desaturation of 18:1 to form 18:2 and 18:3 occurs mainly in phosphatidylcholine (PC), these alternative paths can provide PC-derived DAG species which are enriched in PUFA for TAG synthesis. Further more, an acyl editing (acyl exchange) mechanism also exists that can further enrich PUFA in oilseed TAG [PMID 19329563]. Acyl exchange between acyl-CoA and PC has been detected in a number of plant species including microsomal preparations of developing safflower cotyledons [PMID 6497849] and developing soybean embryos [PMID 19329563]. Further experiments are required to reveal whether a reverse activity of acyl-CoA:lysophosphatidylcholine acyltransferase (LPCAT, 2.3.1.23) or a phospholipase A (3.1.1.4, 3.1.1.32), or both are involved in acyl-CoA and lysophosphatidylcholine generation [PMID 19329563]. In either case, PC-derived acyl-CoAs, which are rich in PUFA, can feed into the Kennedy pathway for TAG synthesis. Lysophosphatidylcholines can be converted back to PC to replenish the PC pool by the forward reaction of 2.3.1.23. In addition, in the forward reaction de novo synthesized acyl-CoAs can be incorporated into PC.
